Purine metabolism in Pontibacillus marinus BH030004 DSM 16465
Subsystem of EMBL GEMs Pontibacillus marinus BH030004 DSM 16465, a genome-scale metabolic model of Pontibacillus marinus BH030004 DSM 16465. It holds 4 reactions and 4 genes.
The model file names no subsystems; reactions are grouped by the subsystem or pathway that their identifiers have in BiGG, VMH, KEGG or MetaCyc, so a group may be only a fragment of its pathway.

- ATP + Deoxyadenosine => ADP + DAMP + H+ in the cytosol. Deoxyadenosine kinase (EC 2.7.1.76), encoded by WP_027446962.1.
- ATP + Deoxyguanosine => ADP + DGMP + H+ in the cytosol. Deoxyguanosine kinase (EC 2.7.1.113, 2.7.1.145, 2.7.1.74), encoded by WP_027446963.1.
- Guanosine + H2O => Guanine + D-Ribose in the cytosol. Gnnuc (EC 3.2.2.8), encoded by WP_027445691.1.
- ATP + IDP => ADP + ITP in the cytosol. Nucleoside diphosphate kinase  ATPIDP (EC 2.7.4.6), encoded by WP_027447430.1.